Nicotinate and nicotinamide metabolism - Streptomyces tubbatahanensis
KEGG pathway stub00760
Organism: Streptomyces tubbatahanensis (Prokaryotes > Bacteria > Actinomycetota > Streptomyces)
Derived from the reference map by orthology, which does not show that the pathway is active here.
Class: Metabolism > Metabolism of cofactors and vitamins

NAD biosynthesis, aspartate => quinolinate => NAD (module M00115, complete in this genome):
Step 1: L-Aspartate => Iminoaspartate. L-Aspartate + Oxygen <=> Iminoaspartate + Hydrogen peroxide (R00481, EC 1.4.3.16). Catalysed by L-aspartate oxidase: MMF93_18630. Alternatively: L-Aspartate + NAD+ <=> Iminoaspartate + NADH + H+ (R07410, EC 1.4.1.21). Catalysed by aspartate dehydrogenase: MMF93_01840. Alternatively: L-Aspartate + NADP+ <=> Iminoaspartate + NADPH + H+ (R07407, EC 1.4.1.21). Catalysed by aspartate dehydrogenase: MMF93_01840.
Step 2: Iminoaspartate => Quinolinate. Quinolinate + 2 H2O + Orthophosphate <=> Iminoaspartate + Glycerone phosphate (R04292, EC 2.5.1.72). Catalysed by quinolinate synthase: nadA (MMF93_08945).
Step 3: Quinolinate => Nicotinate D-ribonucleotide. Nicotinate D-ribonucleotide + Diphosphate + CO2 <=> Quinolinate + 5-Phospho-alpha-D-ribose 1-diphosphate (R03348, EC 2.4.2.19). Catalysed by nicotinate-nucleotide pyrophosphorylase (carboxylating): nadC (MMF93_18635).
Step 4: Nicotinate D-ribonucleotide <=> Deamino-NAD+. ATP + Nicotinate D-ribonucleotide <=> Diphosphate + Deamino-NAD+ (R03005, EC 2.7.7.18). Catalysed by nicotinate-nucleotide adenylyltransferase: nadD (MMF93_11030).
Step 5: Deamino-NAD+ => NAD+. ATP + Deamino-NAD+ + L-Glutamine + H2O <=> AMP + Diphosphate + NAD+ + L-Glutamate (R00257, EC 6.3.5.1). Catalysed by NAD+ synthase (glutamine-hydrolysing): MMF93_09440.

Further reactions:
  Maleic acid <=> Fumarate (R01087, EC 5.2.1.1). Catalysed by maleate isomerase: MMF93_12165.
  Succinate semialdehyde => Succinate. Succinate semialdehyde + NAD+ + H2O <=> Succinate + NADH + H+ (R00713, EC 1.2.1.16). Catalysed by succinate-semialdehyde dehydrogenase / glutarate-semialdehyde dehydrogenase: MMF93_29930, MMF93_20110.
  Succinate semialdehyde => Succinate. Succinate semialdehyde + NADP+ + H2O <=> Succinate + NADPH + H+ (R00714, EC 1.2.1.16, 1.2.1.79). Catalysed by succinate-semialdehyde dehydrogenase / glutarate-semialdehyde dehydrogenase: MMF93_29930, MMF93_20110.
  Nicotinate D-ribonucleotide <=> Nicotinate. Nicotinate D-ribonucleotide + Diphosphate + ADP + Orthophosphate <=> Nicotinate + 5-Phospho-alpha-D-ribose 1-diphosphate + ATP + H2O + H+ (R01724, EC 6.3.4.21). Catalysed by nicotinate phosphoribosyltransferase: MMF93_12495.
  Nicotinate D-ribonucleotide => Nicotinate D-ribonucleoside. Nicotinate D-ribonucleotide + H2O <=> Nicotinate D-ribonucleoside + Orthophosphate (R03346, EC 3.1.3.5). Catalysed by 5'-nucleotidase: MMF93_12255.
  Nicotinate D-ribonucleoside <=> Nicotinate. Nicotinate D-ribonucleoside + Orthophosphate <=> Nicotinate + alpha-D-Ribose 1-phosphate + H+ (R02295, EC 2.4.2.1). Catalysed by purine-nucleoside phosphorylase: MMF93_20905.
  Deamino-NAD+ => Nicotinate D-ribonucleotide. Deamino-NAD+ + H2O <=> AMP + Nicotinate D-ribonucleotide (R03004, EC 3.6.1.22). Catalysed by NAD+ diphosphatase: nudC (MMF93_21955).
  Nicotinamide => Nicotinate. Nicotinamide + H2O <=> Nicotinate + Ammonia (R01268, EC 3.5.1.19). Catalysed by nicotinamidase/pyrazinamidase: MMF93_12500.
  NAD+ => Nicotinamide D-ribonucleotide. NAD+ + H2O <=> AMP + Nicotinamide D-ribonucleotide (R00103, EC 3.6.1.22). Catalysed by NAD+ diphosphatase: nudC.
  Nicotinamide D-ribonucleotide <=> NAD+. ATP + Nicotinamide D-ribonucleotide <=> Diphosphate + NAD+ (R00137, EC 2.7.7.18). Catalysed by nicotinate-nucleotide adenylyltransferase: nadD.
  NAD+ => NADP+. ATP + NAD+ <=> ADP + NADP+ (R00104, EC 2.7.1.23). Catalysed by NAD+ kinase: MMF93_06890.
  NAD+ => Nicotinamide. NAD+ + Histone N6-acetyl-L-lysine + H2O <=> Nicotinamide + Histone-L-lysine + O-Acetyl-ADP-ribose + H+ (R10633, EC 2.3.1.286). Catalysed by NAD-dependent protein deacetylase/lipoamidase: MMF93_27285.
  NAD+ => Nicotinamide. NAD+ + Protein N6-acetyl-L-lysine + H2O <=> Nicotinamide + Protein lysine + O-Acetyl-ADP-ribose + H+ (R10634, EC 2.3.1.286). Catalysed by NAD-dependent protein deacetylase/lipoamidase: MMF93_27285.
  Nicotinamide D-ribonucleotide => Nicotinate D-ribonucleotide. Nicotinamide D-ribonucleotide + H2O <=> Nicotinate D-ribonucleotide + Ammonia (R02322, EC 3.5.1.42). Catalysed by nicotinamide-nucleotide amidase: MMF93_25010.
  Nicotinamide D-ribonucleotide => Nicotinamide-beta-riboside. Nicotinamide D-ribonucleotide + H2O <=> Nicotinamide-beta-riboside + Orthophosphate (R02323, EC 3.1.3.5). Catalysed by 5'-nucleotidase: MMF93_12255.
  Nicotinamide-beta-riboside <=> Nicotinamide. Nicotinamide-beta-riboside + Orthophosphate <=> Nicotinamide + alpha-D-Ribose 1-phosphate (R02294, EC 2.4.2.1). Catalysed by purine-nucleoside phosphorylase: MMF93_20905.

Compounds on the reference map, across all species:
NAD+; NADP+; Pyruvate; Succinate; L-Aspartate; Glycerone phosphate; Fumarate; Nicotinamide; Propanoate; Succinate semialdehyde; Nicotinate; 4-Aminobutanoate; Nicotinamide D-ribonucleotide; Nicotine; Deamino-NAD+; 2,3-Dimethylmaleate; 6-Hydroxynicotinate; (S)-6-Hydroxynicotine; 2,5-Dihydroxypyridine; Nicotinate D-ribonucleotide; 6-Hydroxypseudooxynicotine; Maleic acid; Maleamate; Methylitaconate; 1-Methylnicotinamide; 2-Methyleneglutarate; (R)-6-Hydroxynicotine; 2,6-Dihydroxypyridine; Nicotinamide-beta-riboside; 2,3,6-Trihydroxypyridine; (2R,3S)-2,3-Dimethylmalate; Quinolinate; 6-Oxo-1,4,5,6-tetrahydronicotinate; Nicotinurate; Iminoaspartate; Nicotinate D-ribonucleoside; N1-Methyl-2-pyridone-5-carboxamide; N1-Methyl-4-pyridone-5-carboxamide; 1-Methylpyrrolinium; 2,6-Dihydroxynicotinate; 2,6-Dihydroxypseudooxynicotine; 4-Methylaminobutyrate; 2,6-Dihydroxy-N-methylmyosmine; Blue pigment; 2-Formylglutarate; (R)-Nicotine; (S)-2-(Hydroxymethyl)glutarate; N-Formylmaleamic acid; 4-Oxo-1-(3-pyridyl)-1-butanone; 3-Succinoylpyridine; 6-Hydroxy-3-succinoylpyridine; Pseudooxynicotine; 3,3'-Bipyridine-2,2',5,5',6,6'-hexol; 5-(N-Methyl-4,5-dihydro-1H-pyrrol-2-yl)pyridin-2-ol; N-Methylmyosmine

Modules complete in this genome:
  NAD biosynthesis, aspartate => quinolinate => NAD (M00115)

Related pathways:
  Citrate cycle (TCA cycle); Alanine, aspartate and glutamate metabolism; Tryptophan metabolism; Pyruvate metabolism; C5-Branched dibasic acid metabolism
